One subsystem of Minicystis-rosea (paromita98/RECONSTRUCTION-OF-GENOME-SCALE-METABOLIC-MODEL), a genome-scale metabolic model of Minicystis rosea: 7 reactions.

- H2O + Retinol palmitate ⇌ H+ + Palmitate + Retinol in the cytosol. Retinyl-palmitate palmitohydrolase (EC 3.1.1.1), no gene assigned.
- H2O + Cocaine ⇌ H+ + Benzoate + Methyl ecgonine in the cytosol. cocaine benzoylhydrolase (EC 3.1.1.1), no gene assigned.
- H2O + Lidocaine ⇌ H+ + 2,6-DMA + N,N-Diethylglycine in the cytosol. Lidocaine amidohydrolase (EC 3.1.1.1), no gene assigned.
- H2O + Monoethylglycinexylidide ⇌ H+ + N-Ethylglycine + 2,6-DMA in the cytosol. Monoethylglycinexylidide amidohydrolase (EC 3.1.1.1), no gene assigned.
- H2O + Capecitabine → CO2 + 5'-Deoxy-5-fluorocytidine + 1-Pentanol in the cytosol. capecitabine hydrolase (EC 3.1.1.1), no gene assigned.
- H2O + Irinotecan ⇌ H+ + SN-38 + 1,4'-Bipiperidine-1'-carboxylic acid in the cytosol. rxn12028 (EC 3.1.1.1), no gene assigned.
- H2O + NPC ⇌ H+ + SN-38 + 4-Amino-1-piperidinecarboxylic acid in the cytosol. rxn12030 (EC 3.1.1.1), no gene assigned.

Subsystem: methyl indole-3-acetate interconversion